Organism: Thermophagus xiamenensis. Proteins placed by automatic annotation (unreviewed entries).

Member: 3-deoxy-8-phosphooctulonate synthase (EC 2.5.1.55). Genes: SAMN05444380_103185 (A0A1I1W4B8)
  D-arabinose 5-phosphate + phosphoenolpyruvate + H2O = 3-deoxy-alpha-D-manno-2-octulosonate-8-phosphate + phosphate [RHEA:14053]

Pathway: lipopolysaccharide biosynthesis (bacterial outer membrane biogenesis) in Thermophagus xiamenensis.
